Protein lipoylation via endogenous pathway in Notodromas monacha

Class: Protein modification. Proteins placed by automatic annotation (unreviewed entries).

Sub-pathway: protein N(6)-(lipoyl)lysine from octanoyl-[acyl-carrier-protein]
Step 1 of 2: lipoyl(octanoyl) transferase (EC 2.3.1.181). Genes: NMOB1V02_LOCUS4160 (A0A7R9GBN1)
  octanoyl-[ACP] + L-lysyl-[protein] = N(6)-octanoyl-L-lysyl-[protein] + holo-[ACP] + H(+) [RHEA:17665]
Step 2 of 2: lipoyl synthase (EC 2.8.1.8). Genes: NMOB1V02_LOCUS233 (A0A7R9BD36)
  [[Fe-S] cluster scaffold protein carrying a second [4Fe-4S](2+) cluster] + N(6)-octanoyl-L-lysyl-[protein] + 2 oxidized [2Fe-2S]-[ferredoxin] + 2 S-adenosyl-L-methionine + 4 H(+) = [[Fe-S] cluster scaffold protein] + N(6)-[(R)-dihydrolipoyl]-L-lysyl-[protein] + 4 Fe(3+) + 2 hydrogen sulfide + 2 5'-deoxyadenosine + 2 L-methionine + 2 reduced [2Fe-2S]-[ferredoxin] [RHEA:16585]
